# Cyp2b10
Organism: Mus musculus (translated from human by orthology)
Identifier: Q9WUD0

Regulation collected from pathway and interaction resources:
- Vdr (Vitamin D3 receptor) activates Cyp2b10 [SPIKE; PMID 11991950]
- Signalling regulators without a cited paper, each activates Cyp2b10: Ebp, Egr1, Foxl2 [Wang]
- Signalling regulators without a cited paper, each acts on Cyp2b10: Prkaca [iPTMnet]
- Nr1i3 (Nuclear receptor subfamily 1 group I member 3) induces transcription of Cyp2b10 [ExTRI, GEREDB, NTNU.Curated, SIGNOR, TRRUST, DoRothEA confidence D; PMID 10037683, 11075820, 11256950, 11502872, 12571232, 14570762, 14683479, 16449384, 16623664, 18303024, 18332083, 18677425, 19041682, 19467232, 19702527, 19928584, 21965327, 22484313, 22761658, 9742082]
- Nr1i2 (Nuclear receptor subfamily 1 group I member 2) induces transcription of Cyp2b10 [ARACNe-GTEx, ExTRI, TRRUST, DoRothEA confidence D; PMID 11114890, 11502872, 12571232, 14683479, 14709618, 18096673, 19928584, 20624854]
- Nr5a1 (Steroidogenic factor 1) induces transcription of Cyp2b10 [ExTRI, NTNU.Curated, TRRUST, DoRothEA confidence D; PMID 10731122, 12943735, 15666827, 7789992, 8395654, 9099900, 9973254]
- Hnf4a (Hepatocyte nuclear factor 4-alpha) induces transcription of Cyp2b10 [ARACNe-GTEx, ExTRI, GEREDB, PAZAR, TRRUST, DoRothEA confidence A; PMID 16540586, 18666237, 19467232, 8751713]
- Nr3c1 (Glucocorticoid receptor) induces transcription of Cyp2b10 [ExTRI, GEREDB, NTNU.Curated; PMID 11093784, 12695351, 14683479, 19702527]
- Esr1 (Estrogen receptor) induces transcription of Cyp2b10 [ExTRI, HTRIdb; PMID 20079471, 22484313, 18414489]
- Egr1 (Early growth response protein 1) induces transcription of Cyp2b10 [ExTRI, PAZAR, SIGNOR, TRRUST, DoRothEA confidence A; PMID 18303024, 19467232]
- Ahr induces transcription of Cyp2b10 [TRRUST, DoRothEA confidence D; PMID 19928584]
- Atf5 (Cyclic AMP-dependent transcription factor ATF-5) induces transcription of Cyp2b10 [ExTRI, GEREDB, SIGNOR, TRRUST, DoRothEA confidence D; PMID 18332083]
- Cebpa (CCAAT/enhancer-binding protein alpha) induces transcription of Cyp2b10 [ExTRI, NTNU.Curated, PAZAR, DoRothEA confidence D; PMID 20624854]
- Ctnnb1 (Catenin beta-1) induces transcription of Cyp2b10 [TFactS; PMID 15471898]
- Foxm1 induces transcription of Cyp2b10 [ExTRI, NTNU.Curated; PMID 8751713]